# Homologous recombination - Parasynechococcus marenigrum
KEGG pathway syw03440
Organism: Parasynechococcus marenigrum (Prokaryotes > Bacteria > Cyanobacteriota > Parasynechococcus)
Derived from the reference map by orthology, which does not show that the pathway is active here.
Class: Genetic Information Processing > Replication and repair

[Genes]
  SYNW1206: possible single-stranded-DNA-specific exonuclease [K07462; EC 3.1.-.-]
  ssb (SYNW0121): single-stranded DNA-binding protein [K03111]
  recF (SYNW2049): putative DNA repair and genetic recombination protein RecF [K03629]
  SYNW0665: possible Recombination protein O (RecO) [K03584]
  recR (SYNW0928): RecR protein [K06187]
  recA (SYNW2062): RecA bacterial DNA recombination protein [K03553]
  ruvA (SYNW1035): putative holliday junction DNA helicase RuvA [K03550]
  ruvB (SYNW0135): Holliday junction DNA helicase RuvB [K03551; EC 5.6.2.4]
  ruvC (SYNW0715): Holliday junction resolvase RuvC [K01159; EC 3.1.21.10]
  recG (SYNW1093): ATP-dependent DNA helicase [K03655; EC 5.6.2.4]
  recB (SYNW0917): probable exodeoxyribonuclease V, beta subunit RecB [K03582; EC 3.1.11.5]
  recC (SYNW0914): probable exodeoxyribonuclease V, gamma subunit RecC [K03583; EC 3.1.11.5]
  recD (SYNW0918): probable exodeoxyribonuclease V, alpha subunit RecD [K03581; EC 3.1.11.5]
  dnaE (SYNW1032): DNA polymerase III, alpha subunit [K02337; EC 2.7.7.7]
  dnaN (SYNW0001): DNA polymerase III beta subunit [K02338; EC 2.7.7.7]
  dnaX (SYNW0061): DNA polymerase, gamma and tau subunits [K02343; EC 2.7.7.7]
  SYNW0073: conserved hypothetical protein [K02340; EC 2.7.7.7]
  holB (SYNW2237): DNA polymerase III, delta prime subunit [K02341; EC 2.7.7.7]
  dnaQ (SYNW1016): possible DNA polymerase III, epsilon subunit [K02342; EC 2.7.7.7]
  priA (SYNW1782): primosomal protein N' (replication factor Y) [K04066; EC 5.6.2.4]
